# Homologous recombination - Niabella soli
KEGG pathway nso03440
Organism: Niabella soli (Prokaryotes > Bacteria > Bacteroidota > Niabella)
Projected from a reference pathway through KEGG orthologs, so not all of it need apply to this organism.
Class: Genetic Information Processing > Replication and repair

Genes
NIASO_18875: recombination protein RecJ [K07462; EC 3.1.-.-]
NIASO_00380: single-stranded DNA-binding protein [K03111]
NIASO_08280: single-stranded DNA-binding protein [K03111]
NIASO_17080: single-stranded DNA-binding protein [K03111]
NIASO_04715: DNA repair protein RecF [K03629]
NIASO_18090: DNA repair protein RecO [K03584]
NIASO_12755: recombinase RecR [K06187]
NIASO_15985: recombinase RecA [K03553]
NIASO_14750: DNA polymerase I [K02335; EC 2.7.7.7]
NIASO_08635: Holliday junction DNA helicase RuvA [K03550]
ruvB (NIASO_14640): Holliday junction DNA helicase RuvB [K03551; EC 5.6.2.4]
NIASO_14140: crossover junction endodeoxyribonuclease RuvC [K01159; EC 3.1.21.10]
NIASO_11835: ATP-dependent DNA helicase RecG [K03655; EC 5.6.2.4]
NIASO_00725: DNA polymerase III subunit alpha [K02337; EC 2.7.7.7]
NIASO_16195: DNA polymerase III subunit beta [K02338; EC 2.7.7.7]
NIASO_10985: DNA polymerase III subunit gamma/tau [K02343; EC 2.7.7.7]
NIASO_06800: DNA polymerase III subunit delta [K02340; EC 2.7.7.7]
NIASO_16680: DNA polymerase III subunit gamma/tau [K02341; EC 2.7.7.7]
NIASO_02755: DNA polymerase III subunit epsilon [K02342; EC 2.7.7.7]
NIASO_06265: DNA polymerase III subunit epsilon [K02342; EC 2.7.7.7]
NIASO_00910: primosomal protein N' [K04066; EC 5.6.2.4]
